Phosphotransferase system (PTS) - Helcococcus kunzii
KEGG pathway hku02060
Organism: Helcococcus kunzii (Prokaryotes > Bacteria > other Bacillota > Helcococcus)
Projected from a reference pathway through KEGG orthologs, so not all of it need apply to this organism.
Class: Environmental Information Processing > Membrane transport

The phosphoenolpyruvate (PEP)-dependent phosphotransferase system (PTS) is a major mechanism used by bacteria for uptake of carbohydrates, particularly hexoses, hexitols, and disaccharides, where the source of energy is from PEP. The PTS consists of two general components, enzyme I (EI) and histidine phosphocarrier protein (HPr), and of membrane-bound sugar specific permeases (enzymes II). Each enzyme II (EII) complex consists of one or two hydrophobic integral membrane domains (domains C and D) and two hydrophilic domains (domains A and B). EII complexes may exist as distinct proteins or as a single multidomain protein. The PTS catalyzes the uptake of carbohydrates and their conversion into their respective phosphoesters during transport. There are four successive phosphoryl transfers in the PTS. Initial autophosphorylation of EI, using PEP as a substrate, is followed by transfer of the phosphoryl group from EI to HPr. EIIA catalyzes the self-phosphoryl transfer from HPr after which the phosphoryl group is transferred to histidine or cysteine residues of EIIB. The sugar is transported through the membrane-bound EIIC and is phosphorylated by the appropriate sugar-specific EIIB.

Interactions and regulation (reference wiring, genes placed by orthology):
* Key: -> activation, -| inhibition, => induced expression, =| repressed expression, --- binding, -+- dissociation, ..> indirect effect, -/- lost interaction, ... state change.
* ptsP -> HIF96_04180 [ptsH]/HIF96_04620 [ptsH] (phosphorylation)
* HIF96_04180 [ptsH]/HIF96_04620 [ptsH] -> HIF96_04570 [crr]; HIF96_02965 [nagE]/HIF96_04560 [nagE]; HIF96_01990 [scrA]; HIF96_07000 [bglF]; the complex of treP + HIF96_04570 [crr]; the complex of celB/HIF96_06165 [celB]/HIF96_08975 [celB] + HIF96_05595 [celA]/HIF96_06170 [celA]/HIF96_08965 [celA] + HIF96_05600 [celC]/HIF96_06180 [celC]; HIF96_04590 [cmtB]/HIF96_08060 [cmtB]; the complex of HIF96_07115 [manZ] + HIF96_02270 [manY]/HIF96_07120 [manY] + HIF96_07130 [manXa]; the complex of agaB/HIF96_07600 [agaV] + HIF96_06915 [agaE]/HIF96_07590 [agaE] + HIF96_06920 [agaW]/HIF96_07595 [agaW] + HIF96_06910 [agaF]; HIF96_06910 [agaF]; the complex of HIF96_07645 [gatB] + HIF96_07640 [gatC] + HIF96_07650 [gatA]; the complex of HIF96_01955 [ulaA] group (HIF96_01955 [ulaA], HIF96_05680 [ulaA], HIF96_07060 [ulaA], HIF96_08030 [ulaA], HIF96_08050 [ulaA]) + HIF96_01945 [ulaC] group (HIF96_01945 [ulaC], HIF96_05685 [ulaC], HIF96_07080 [ulaC], HIF96_08020 [ulaC]) + HIF96_01950 [ulaB] group (HIF96_01950 [ulaB], HIF96_05700 [ulaB], HIF96_07065 [ulaB], HIF96_08025 [ulaB], HIF96_08055 [ulaB]); the complex of HIF96_07045 [gfrD] + HIF96_07040 [gfrC] + HIF96_07035 [gfrB] (phosphorylation)
* HIF96_04570 [crr] is linked to D-Glucose 6-phosphate (relation type not given)
* The complex of HIF96_07115 [manZ] + HIF96_02270 [manY]/HIF96_07120 [manY] + HIF96_07130 [manXa] is linked to D-Mannose 6-phosphate (relation type not given)
* HIF96_02965 [nagE]/HIF96_04560 [nagE] is linked to N-Acetyl-D-glucosamine 6-phosphate (relation type not given)
* HIF96_04570 [crr] is linked to Maltose 6'-phosphate/D-Glucose 6-phosphate (relation type not given)
* The complex of HIF96_07045 [gfrD] + HIF96_07040 [gfrC] + HIF96_07035 [gfrB] is linked to Fructoselysine 6-phosphate/Glucoselysine-6-phosphate (relation type not given)
* HIF96_07000 [bglF] is linked to Arbutin 6-phosphate/Salicin 6-phosphate (relation type not given)
* HIF96_01990 [scrA] is linked to Sucrose 6-phosphate (relation type not given)
* HIF96_04570 [crr] is linked to Arbutin 6-phosphate/Salicin 6-phosphate/6-Phospho-beta-D-glucosyl-(1,4)-D-glucose (relation type not given)
* HIF96_06910 [agaF] is linked to D-Galactosamine 6-phosphate (relation type not given)
* The complex of agaB/HIF96_07600 [agaV] + HIF96_06915 [agaE]/HIF96_07590 [agaE] + HIF96_06920 [agaW]/HIF96_07595 [agaW] + HIF96_06910 [agaF] is linked to N-Acetyl-D-galactosamine 6-phosphate (relation type not given)
* HIF96_04570 [crr] is linked to N-Acetylmuramic acid 6-phosphate (relation type not given)
* The complex of treP + HIF96_04570 [crr] is linked to alpha,alpha'-Trehalose 6-phosphate (relation type not given)
* The complex of HIF96_07645 [gatB] + HIF96_07640 [gatC] + HIF96_07650 [gatA] is linked to Galactitol 1-phosphate (relation type not given)
* HIF96_04590 [cmtB]/HIF96_08060 [cmtB] is linked to D-Mannitol 1-phosphate (relation type not given)
* The complex of HIF96_01955 [ulaA] group + HIF96_01945 [ulaC] group + HIF96_01950 [ulaB] group is linked to L-Ascorbate 6-phosphate (relation type not given)
* The complex of celB/HIF96_06165 [celB]/HIF96_08975 [celB] + HIF96_05595 [celA]/HIF96_06170 [celA]/HIF96_08965 [celA] + HIF96_05600 [celC]/HIF96_06180 [celC] is linked to N,N'-Diacetylchitobiose 6'-phosphate/6-Phospho-beta-D-glucosyl-(1,4)-D-glucose (relation type not given)
* HIF96_04180 [ptsH]/HIF96_04620 [ptsH] -> HIF96_01095 [fruA]/HIF96_06945 [fruA]/HIF96_06940 [fruB] (phosphorylation)
* D-Glucose is linked to HIF96_04570 [crr] (relation type not given)
* D-Mannose is linked to the complex of HIF96_07115 [manZ] + HIF96_02270 [manY]/HIF96_07120 [manY] + HIF96_07130 [manXa] (relation type not given)
* HIF96_09185 [fruK] is linked to beta-D-Fructose 1,6-bisphosphate (relation type not given)
* N-Acetyl-D-glucosamine is linked to HIF96_02965 [nagE]/HIF96_04560 [nagE] (relation type not given)
* Maltose/D-Glucose is linked to HIF96_04570 [crr] (relation type not given)
* Fructoselysine/Glucoselysine is linked to the complex of HIF96_07045 [gfrD] + HIF96_07040 [gfrC] + HIF96_07035 [gfrB] (relation type not given)
* Sucrose is linked to HIF96_01990 [scrA] (relation type not given)
* Arbutin/Salicin is linked to HIF96_07000 [bglF] (relation type not given)
* Arbutin/Salicin/Cellobiose is linked to HIF96_04570 [crr] (relation type not given)
* N-Acetyl-D-galactosamine is linked to the complex of agaB/HIF96_07600 [agaV] + HIF96_06915 [agaE]/HIF96_07590 [agaE] + HIF96_06920 [agaW]/HIF96_07595 [agaW] + HIF96_06910 [agaF] (relation type not given)
* D-Galactosamine is linked to HIF96_06910 [agaF] (relation type not given)
* alpha,alpha-Trehalose is linked to the complex of treP + HIF96_04570 [crr] (relation type not given)
* N-Acetylmuramate is linked to HIF96_04570 [crr] (relation type not given)
* Galactitol is linked to the complex of HIF96_07645 [gatB] + HIF96_07640 [gatC] + HIF96_07650 [gatA] (relation type not given)
* Mannitol is linked to HIF96_04590 [cmtB]/HIF96_08060 [cmtB] (relation type not given)
* Ascorbate is linked to the complex of HIF96_01955 [ulaA] group + HIF96_01945 [ulaC] group + HIF96_01950 [ulaB] group (relation type not given)
* Cellobiose/Chitobiose is linked to the complex of celB/HIF96_06165 [celB]/HIF96_08975 [celB] + HIF96_05595 [celA]/HIF96_06170 [celA]/HIF96_08965 [celA] + HIF96_05600 [celC]/HIF96_06180 [celC] (relation type not given)

Genes:
* HIF96_00015: alpha-glucoside PTS system EIICB component [K02750; EC 2.7.1.208, 2.7.1.-]
* HIF96_01095: fructose PTS system EIIBC or EIIC component [K02770; EC 2.7.1.202]
* HIF96_01945: ascorbate PTS system EIIA or EIIAB component [K02821; EC 2.7.1.194]
* HIF96_01950: ascorbate PTS system EIIB component [K02822; EC 2.7.1.194]
* HIF96_01955: ascorbate PTS system EIIC component [K03475]
* HIF96_01990: sucrose PTS system EIIBCA or EIIBC component [K02810; EC 2.7.1.211]
* HIF96_02270: mannose PTS system EIIC component [K02795]
* HIF96_02965: N-acetylglucosamine PTS system EIICBA or EIICB component [K02804; EC 2.7.1.193]
* ptsP (HIF96_04175): phosphoenolpyruvate--protein phosphotransferase [K08483; EC 2.7.3.9]
* HIF96_04180: phosphocarrier protein HPr [K02784]
* HIF96_04560: N-acetylglucosamine PTS system EIICBA or EIICB component [K02804; EC 2.7.1.193]
* HIF96_04570: sugar PTS system EIIA component [K02777; EC 2.7.1.-]
* HIF96_04590: mannitol PTS system EIIA component [K02798; EC 2.7.1.197]
* HIF96_04620: phosphocarrier protein HPr [K02784]
* celB (HIF96_05585): PTS cellobiose transporter subunit IIC [K02761]
* HIF96_05595: cellobiose PTS system EIIB component [K02760; EC 2.7.1.196, 2.7.1.205]
* HIF96_05600: cellobiose PTS system EIIA component [K02759; EC 2.7.1.196, 2.7.1.205]
* HIF96_05680: ascorbate PTS system EIIC component [K03475]
* HIF96_05685: ascorbate PTS system EIIA or EIIAB component [K02821; EC 2.7.1.194]
* HIF96_05700: ascorbate PTS system EIIB component [K02822; EC 2.7.1.194]
* HIF96_06165: cellobiose PTS system EIIC component [K02761]
* HIF96_06170: cellobiose PTS system EIIB component [K02760; EC 2.7.1.196, 2.7.1.205]
* HIF96_06180: cellobiose PTS system EIIA component [K02759; EC 2.7.1.196, 2.7.1.205]
* HIF96_06910: N-acetylgalactosamine PTS system EIIA component [K02744; EC 2.7.1.-]
* HIF96_06915: N-acetylgalactosamine PTS system EIID component [K02747]
* HIF96_06920: N-acetylgalactosamine PTS system EIIC component [K02746]
* agaB (HIF96_06925): PTS N-acetylgalactosamine transporter subunit IIB [K02745; EC 2.7.1.-]
* HIF96_06940: fructose PTS system EIIA component [K02768; EC 2.7.1.202]
* HIF96_06945: fructose PTS system EIIBC or EIIC component [K02770; EC 2.7.1.202]
* HIF96_07000: beta-glucoside PTS system EIICBA component [K02757; EC 2.7.1.-]
* HIF96_07035: fructoselysine/glucoselysine PTS system EIIB component [K19507; EC 2.7.1.-]
* HIF96_07040: fructoselysine/glucoselysine PTS system EIIC component [K19508]
* HIF96_07045: fructoselysine/glucoselysine PTS system EIID component [K19509]
* HIF96_07060: ascorbate PTS system EIIC component [K03475]
* HIF96_07065: ascorbate PTS system EIIB component [K02822; EC 2.7.1.194]
* HIF96_07080: ascorbate PTS system EIIA or EIIAB component [K02821; EC 2.7.1.194]
* HIF96_07115: mannose PTS system EIID component [K02796]
* HIF96_07120: mannose PTS system EIIC component [K02795]
* HIF96_07130: mannose PTS system EIIA component [K02793; EC 2.7.1.191]
* HIF96_07590: N-acetylgalactosamine PTS system EIID component [K02747]
* HIF96_07595: N-acetylgalactosamine PTS system EIIC component [K02746]
* HIF96_07600: N-acetylgalactosamine PTS system EIIB component [K02745; EC 2.7.1.-]
* HIF96_07640: galactitol PTS system EIIC component [K02775]
* HIF96_07645: galactitol PTS system EIIB component [K02774; EC 2.7.1.200]
* HIF96_07650: galactitol PTS system EIIA component [K02773; EC 2.7.1.200]
* HIF96_08020: ascorbate PTS system EIIA or EIIAB component [K02821; EC 2.7.1.194]
* HIF96_08025: ascorbate PTS system EIIB component [K02822; EC 2.7.1.194]
* HIF96_08030: ascorbate PTS system EIIC component [K03475]
* HIF96_08050: ascorbate PTS system EIIC component [K03475]
* HIF96_08055: ascorbate PTS system EIIB component [K02822; EC 2.7.1.194]
* HIF96_08060: mannitol PTS system EIIA component [K02798; EC 2.7.1.197]
* treP (HIF96_08110): PTS system trehalose-specific EIIBC component [K02819; EC 2.7.1.201]
* HIF96_08965: cellobiose PTS system EIIB component [K02760; EC 2.7.1.196, 2.7.1.205]
* HIF96_08975: cellobiose PTS system EIIC component [K02761]
* HIF96_09185: 1-phosphofructokinase [K00882; EC 2.7.1.56]

Compounds on the reference map, across all species:
Pyruvate; D-Glucose; Ascorbate; Phosphoenolpyruvate; Sucrose; D-Glucose 6-phosphate; D-Fructose; D-Galactose; N-Acetyl-D-glucosamine; D-Mannose; Cellobiose; Maltose; Lactose; D-Mannose 6-phosphate; D-Glucosamine; D-Glucosamine 6-phosphate; D-Fructose 1,6-bisphosphate; N-Acetyl-D-glucosamine 6-phosphate; Mannitol; D-Mannitol 1-phosphate; alpha,alpha'-Trehalose 6-phosphate; Nitrogen; D-Sorbitol; alpha,alpha-Trehalose; D-Fructose 1-phosphate; Sorbitol 6-phosphate; D-Galactose 6-phosphate; N-Acetyl-D-galactosamine; Salicin; Sorbose; Chitobiose; Galactitol; D-Glucoside; D-Galactosamine; N-Acetylmuramate; Sorbose 1-phosphate; Maltose 6'-phosphate; 2-Amino-2-deoxy-D-gluconate; 6-Phospho-beta-D-glucosyl-(1,4)-D-glucose; Lactose 6'-phosphate; Arbutin; Arbutin 6-phosphate; Salicin 6-phosphate; Galactitol 1-phosphate; N-Acetyl-D-galactosamine 6-phosphate; D-Galactosamine 6-phosphate; 2-O-(alpha-D-Mannosyl)-D-glycerate; L-Ascorbate 6-phosphate; Fructoselysine; Fructoselysine 6-phosphate; Sucrose 6-phosphate; N-Acetylmuramic acid 6-phosphate; 2-O-(6-Phospho-alpha-mannosyl)-D-glycerate; D-Glucosaminate-6-phosphate; Glucoselysine; Glucoselysine-6-phosphate; N,N'-Diacetylchitobiose 6'-phosphate

Related pathways:
* Fructose and mannose metabolism
